Organism: Aquifex aeolicus VF5. Proteins placed by automatic annotation (unreviewed entries).

Sub-pathway: FAD from FMN
Step 1 of 1: FAD synthase (EC 2.7.7.2); riboflavin kinase (EC 2.7.1.26). Genes: ribF (aq_139, O66535)
  FMN + ATP + H(+) = FAD + diphosphate [RHEA:17237]
  riboflavin + ATP = FMN + ADP + H(+) [RHEA:14357]

Pathway: FAD biosynthesis (cofactor biosynthesis) in Aquifex aeolicus VF5.
